# Multi-process regulation > calcium-dependent signalling > SnRK2-interacting calcium sensor activities > SCSsister-clade calcium sensor

Organism: Actinidia chinensis
Source: MapMan bin assignment (PLAZA 5.0)

Genes assigned to this bin (1):
- Actinidia18357

Identifier: 27.7.3.2
Parent bin: Multi-process regulation > calcium-dependent signalling > SnRK2-interacting calcium sensor activities
